L-serine biosynthesis in Paracoccus isoporae

Class: Amino-acid biosynthesis. Proteins placed by automatic annotation (unreviewed entries).

Sub-pathway: L-serine from 3-phospho-D-glycerate
Step 1 of 3: phosphoglycerate dehydrogenase (EC 1.1.1.95); 2-oxoglutarate reductase (EC 1.1.1.399). Genes: SAMN05421538_106114 (A0A1G7CIR7)
  (2R)-3-phosphoglycerate + NAD(+) = 3-phosphooxypyruvate + NADH + H(+) [RHEA:12641]
  (R)-2-hydroxyglutarate + NAD(+) = 2-oxoglutarate + NADH + H(+) [RHEA:49612]
Step 2 of 3: phosphoserine transaminase (EC 2.6.1.52). Genes: SAMN05421538_106113 (A0A1G7CIF1)
  O-phospho-L-serine + 2-oxoglutarate = 3-phosphooxypyruvate + L-glutamate [RHEA:14329]
Step 3 of 3: phosphoserine phosphatase (EC 3.1.3.3). Genes: SAMN05421538_101582 (A0A1G6UM36)
  O-phospho-L-serine + H2O = L-serine + phosphate [RHEA:21208]
  O-phospho-D-serine + H2O = D-serine + phosphate [RHEA:24873]
